A KEGG organism pathway
Organism: Serratia quinivorans (Prokaryotes > Bacteria > Enterobacteria > Serratia)
Genes are placed on KEGG's reference pathway by orthology. The organism may not use every step.
Only part of this genome's gene assignments is listed here.

Reactions
  1D-myo-Inositol 3-phosphate => myo-Inositol. 1D-myo-Inositol 3-phosphate + H2O <=> myo-Inositol + Orthophosphate (R01187, EC 3.1.3.25). Catalysed by myo-inositol-1(or 4)-monophosphatase: E4343_00425, suhB (E4343_22585).
  1-Phosphatidyl-D-myo-inositol => Inositol 1-phosphate. 1-Phosphatidyl-D-myo-inositol + H2O <=> Inositol 1-phosphate + 1,2-Diacyl-sn-glycerol (R03332, EC 3.1.4.3). Catalysed by phospholipase C: E4343_19765.
  Inositol 1-phosphate => myo-Inositol. Inositol 1-phosphate + H2O <=> myo-Inositol + Orthophosphate (R01185, EC 3.1.3.25). Catalysed by myo-inositol-1(or 4)-monophosphatase: E4343_00425, suhB.
  myo-Inositol <=> 2,4,6/3,5-Pentahydroxycyclohexanone. myo-Inositol + NAD+ <=> 2,4,6/3,5-Pentahydroxycyclohexanone + NADH + H+ (R01183, EC 1.1.1.18). Catalysed by myo-inositol 2-dehydrogenase / D-chiro-inositol 1-dehydrogenase: E4343_04220, E4343_17465.
  2,4,6/3,5-Pentahydroxycyclohexanone <=> 3D-3,5/4-Trihydroxycyclohexane-1,2-dione. 2,4,6/3,5-Pentahydroxycyclohexanone <=> 3D-3,5/4-Trihydroxycyclohexane-1,2-dione + H2O (R02782, EC 4.2.1.44). Catalysed by inosose dehydratase: E4343_05985, iolE (E4343_17475).
  3D-3,5/4-Trihydroxycyclohexane-1,2-dione => 5-Deoxy-D-glucuronate. 3D-3,5/4-Trihydroxycyclohexane-1,2-dione + H2O <=> 5-Deoxy-D-glucuronate (R08603, EC 3.7.1.22). Catalysed by 3D-(3,5/4)-trihydroxycyclohexane-1,2-dione acylhydrolase (decyclizing): iolD (E4343_17460).
  5-Deoxy-D-glucuronate <=> 2-Deoxy-5-keto-D-gluconic acid (R08503, EC 5.3.1.30). Catalysed by 5-deoxy-glucuronate isomerase: iolB (E4343_17445).
  2-Deoxy-5-keto-D-gluconic acid => 2-Deoxy-5-keto-D-gluconic acid 6-phosphate. 2-Deoxy-5-keto-D-gluconic acid + ATP <=> 2-Deoxy-5-keto-D-gluconic acid 6-phosphate + ADP (R05661, EC 2.7.1.92). Catalysed by 5-dehydro-2-deoxygluconokinase: iolC (E4343_17455).
  3-Oxopropanoate => Acetyl-CoA. 3-Oxopropanoate + CoA + NAD+ <=> Acetyl-CoA + CO2 + NADH + H+ (R00705, EC 1.2.1.18, 1.2.1.27). Catalysed by malonate-semialdehyde dehydrogenase (acetylating) / methylmalonate-semialdehyde dehydrogenase: E4343_13620, E4343_17440.
  3-Oxopropanoate => Acetyl-CoA. 3-Oxopropanoate + CoA + NADP+ <=> Acetyl-CoA + CO2 + NADPH + H+ (R00706, EC 1.2.1.18). Catalysed by malonate-semialdehyde dehydrogenase (acetylating) / methylmalonate-semialdehyde dehydrogenase: E4343_13620, E4343_17440.
  Glycerone phosphate => D-Glyceraldehyde 3-phosphate. D-Glyceraldehyde 3-phosphate <=> Glycerone phosphate (R01015, EC 5.3.1.1). Catalysed by triosephosphate isomerase (TIM): tpiA (E4343_16780).
  myo-Inositol 4-phosphate => myo-Inositol. myo-Inositol 4-phosphate + H2O <=> myo-Inositol + Orthophosphate (R01186, EC 3.1.3.25). Catalysed by myo-inositol-1(or 4)-monophosphatase: E4343_00425, suhB.
  1D-chiro-Inositol <=> 1-Keto-D-chiro-inositol. 1D-chiro-Inositol + NAD+ <=> 1-Keto-D-chiro-inositol + NADH + H+ (R09951, EC 1.1.1.369). Catalysed by myo-inositol 2-dehydrogenase / D-chiro-inositol 1-dehydrogenase: E4343_04220, E4343_17465.
  1-Keto-D-chiro-inositol <=> 2,4,6/3,5-Pentahydroxycyclohexanone (R09952, EC 5.3.99.11). Catalysed by 2-keto-myo-inositol isomerase: E4343_17425.

The pathway described above: Inositol phosphate metabolism - Serratia quinivorans
KEGG pathway squ00562
Class: Metabolism > Carbohydrate metabolism
